LOC_Os02g43820 targets (part 4 of 11)
Oryza sativa Japonica Group, PlantRegMap

Genes with the motif in their promoter, continued:
LOC_Os08g37874, LOC_Os09g27880, LOC_Os11g07350, LOC_Os01g38280, LOC_Os09g39500, LOC_Os06g12290, LOC_Os01g36130, LOC_Os08g14170, LOC_Os01g17300, LOC_Os12g40619, LOC_Os02g46720, LOC_Os09g27190, LOC_Os07g04380, LOC_Os10g01840, LOC_Os04g54560, LOC_Os07g13700, LOC_Os01g64860, LOC_Os10g12804, LOC_Os08g02810, LOC_Os05g15240, LOC_Os01g09760, LOC_Os01g68200, LOC_Os12g28300, LOC_Os12g16610, LOC_Os09g38830,
LOC_Os12g39810, LOC_Os02g31100, LOC_Os12g40970, LOC_Os06g06740, LOC_Os11g12790, LOC_Os05g41440, LOC_Os04g08460, LOC_Os01g37260, LOC_Os02g47120, LOC_Os11g06970, LOC_Os07g22890, LOC_Os11g08740, LOC_Os01g53830, LOC_Os05g14840, LOC_Os07g22310, LOC_Os01g58750, LOC_Os09g24200, LOC_Os06g36710, LOC_Os04g05410, LOC_Os12g31120, LOC_Os11g11090, ChrUn.fgenesh.gene.19, LOC_Os02g05610, LOC_Os01g67530, LOC_Os02g19540,
LOC_Os12g21920, LOC_Os10g27260, LOC_Os03g07930, LOC_Os01g04600, LOC_Os07g32550, LOC_Os04g51850, LOC_Os05g26780, LOC_Os09g06310, LOC_Os03g57750, LOC_Os08g17670, LOC_Os05g41250, LOC_Os12g26470, LOC_Os04g50800, LOC_Os05g07900, LOC_Os12g24120, LOC_Os02g33850, LOC_Os01g17050, LOC_Os07g27430, LOC_Os10g22450, LOC_Os05g40990, LOC_Os03g50070, LOC_Os04g32180, LOC_Os03g50300, LOC_Os06g13660, LOC_Os08g08830,
LOC_Os02g10930, LOC_Os03g51000, LOC_Os02g52820, LOC_Os08g33200, LOC_Os01g48540, LOC_Os04g37520, LOC_Os02g57430, LOC_Os03g30460, LOC_Os06g34070, LOC_Os07g41730, LOC_Os02g10370, LOC_Os02g15480, LOC_Os09g23650, LOC_Os11g02379, LOC_Os02g14250, LOC_Os03g56370, LOC_Os02g16790, LOC_Os10g26070, LOC_Os11g47260, LOC_Os11g03530, LOC_Os07g44900, LOC_Os01g56830, LOC_Os04g31630, LOC_Os11g47300, LOC_Os08g08130,
LOC_Os09g32274, LOC_Os01g34610, LOC_Os03g03130, LOC_Os09g10270, LOC_Os04g52710, LOC_Os06g11308, LOC_Os01g41740, LOC_Os04g58000, LOC_Os04g41490, LOC_Os03g28260, LOC_Os12g14870, LOC_Os01g01570, LOC_Os02g10940, LOC_Os02g43060, LOC_Os07g22840, LOC_Os06g20030, LOC_Os10g22700, LOC_Os12g43000, LOC_Os08g29790, LOC_Os02g12860, LOC_Os02g25150, LOC_Os02g54410, LOC_Os04g28640, LOC_Os10g10630, LOC_Os12g06210,
LOC_Os08g20280, LOC_Os12g13140, LOC_Os09g29550, LOC_Os12g02550, LOC_Os03g24540, LOC_Os05g48260, LOC_Os05g30140, LOC_Os07g33170, LOC_Os06g37090, LOC_Os02g51130, LOC_Os08g25450, LOC_Os03g04780, LOC_Os08g15340, LOC_Os07g24100, LOC_Os09g30210, LOC_Os12g29140, LOC_Os05g47660, LOC_Os06g42200, LOC_Os06g10420, LOC_Os02g43710, LOC_Os06g15130, LOC_Os11g08020, LOC_Os03g54063, LOC_Os08g37750, LOC_Os12g08820,
LOC_Os03g30264, LOC_Os11g34960, LOC_Os01g23970, LOC_Os01g17080, LOC_Os09g14320, LOC_Os06g02220, LOC_Os03g04195, LOC_Os04g54800, LOC_Os11g08660, LOC_Os07g38100, LOC_Os04g37970, LOC_Os07g39250, LOC_Os02g44102, LOC_Os04g52420, LOC_Os11g29360, LOC_Os01g32000, LOC_Os06g11840, LOC_Os11g07590, LOC_Os01g19250, LOC_Os06g14690, LOC_Os02g22290, LOC_Os04g57440, LOC_Os10g30620, LOC_Os11g24990, LOC_Os03g44800,
LOC_Os04g13770, LOC_Os01g06710, LOC_Os01g28160, LOC_Os01g52864, LOC_Os10g34570, LOC_Os07g01850, LOC_Os01g62670, LOC_Os01g03980, LOC_Os11g09200, LOC_Os10g05200, LOC_Os12g19304, ChrUn.fgenesh.gene.79, LOC_Os05g19650, LOC_Os01g20120, LOC_Os11g14740, LOC_Os05g15650, LOC_Os12g34854, LOC_Os08g43850, LOC_Os03g08700, LOC_Os02g33170, LOC_Os03g12170, LOC_Os08g05280, LOC_Os02g14080, LOC_Os04g52760, LOC_Os10g03960,
LOC_Os06g36230, LOC_Os01g49330, LOC_Os07g27410, LOC_Os12g30000, LOC_Os12g23460, LOC_Os06g13380, LOC_Os12g34470, LOC_Os01g27570, LOC_Os03g12280, LOC_Os07g08160, LOC_Os01g56310, LOC_Os04g54820, LOC_Os08g17900, LOC_Os06g48170, LOC_Os01g34480, LOC_Os10g13360, LOC_Os06g06540, LOC_Os12g39690, LOC_Os10g05250, LOC_Os11g44790, LOC_Os12g01380, LOC_Os05g32220, LOC_Os11g40830, LOC_Os02g49180, LOC_Os02g09710,
LOC_Os02g04600, LOC_Os08g11730, LOC_Os01g59730, LOC_Os01g48950, LOC_Os01g40050, LOC_Os05g05370, LOC_Os01g61450, LOC_Os07g14180, LOC_Os03g11280, LOC_Os02g54770, LOC_Os09g12510, LOC_Os07g24230, LOC_Os12g40710, LOC_Os08g28780, LOC_Os05g43570, LOC_Os04g02840, LOC_Os03g50410, LOC_Os03g39780, LOC_Os02g42280, LOC_Os04g54630, LOC_Os09g10000, LOC_Os03g04560, LOC_Os01g36030, LOC_Os02g13530, LOC_Os09g23820,
LOC_Os02g30550, LOC_Os07g04830, LOC_Os05g32730, LOC_Os11g39380, LOC_Os03g58910, LOC_Os02g14980, LOC_Os01g42840, LOC_Os09g32070, LOC_Os04g26420, LOC_Os05g15030, LOC_Os05g21110, LOC_Os02g44200, LOC_Os06g47830, LOC_Os07g18140, LOC_Os06g01650, LOC_Os05g22880, LOC_Os06g44250, LOC_Os07g24850, LOC_Os05g46560, LOC_Os06g09790, LOC_Os02g39230, LOC_Os03g39050, LOC_Os06g24150, LOC_Os10g08180, LOC_Os03g11440,
LOC_Os07g12900, LOC_Os01g35850, LOC_Os06g37740, LOC_Os07g44004, LOC_Os12g39870, LOC_Os10g21390, LOC_Os03g60630, LOC_Os03g55784, LOC_Os11g29900, LOC_Os03g53890, LOC_Os02g51700, LOC_Os02g36990, LOC_Os03g39370, LOC_Os06g02670, LOC_Os08g07510, LOC_Os07g41220, LOC_Os07g34230, LOC_Os06g33340, LOC_Os02g02424, LOC_Os12g11090, LOC_Os04g16850, LOC_Os04g07520, LOC_Os12g01040, LOC_Os10g33530, LOC_Os01g08050,
LOC_Os01g65450, LOC_Os05g49620, LOC_Os02g40830, LOC_Os06g34560, LOC_Os03g19390, LOC_Os07g13460, LOC_Os05g04330, LOC_Os03g30750, LOC_Os12g01420, LOC_Os03g59610, LOC_Os03g53000, LOC_Os03g15380, LOC_Os09g35970, LOC_Os01g13810, LOC_Os02g35580, LOC_Os03g30934, LOC_Os04g38400, LOC_Os04g22780, LOC_Os07g04970, LOC_Os10g32990, LOC_Os11g18880, LOC_Os01g60690, LOC_Os05g41640, LOC_Os05g18120, LOC_Os05g09030,
LOC_Os07g13920, LOC_Os01g36110, LOC_Os04g28040, LOC_Os05g41940, LOC_Os02g41590, LOC_Os12g23990, LOC_Os01g48650, LOC_Os05g30840, LOC_Os03g57070, LOC_Os01g01900, LOC_Os08g42680, LOC_Os06g09800, LOC_Os08g34790, LOC_Os10g20420, LOC_Os07g47194, LOC_Os07g14900, LOC_Os11g07230, LOC_Os10g28640, LOC_Os09g16170, LOC_Os09g20390, LOC_Os12g40520, LOC_Os04g08815, LOC_Os02g47930, LOC_Os06g05410, LOC_Os04g25180,
LOC_Os03g30670, LOC_Os01g39270, LOC_Os08g36690, LOC_Os07g45370, LOC_Os05g23650, LOC_Os08g27674, LOC_Os07g34006, LOC_Os06g12300, LOC_Os09g04370, LOC_Os01g70660, LOC_Os04g07850, LOC_Os07g36250, LOC_Os09g38340, LOC_Os03g08030, LOC_Os02g25040, LOC_Os05g26130, LOC_Os05g30080, LOC_Os10g35090, LOC_Os02g53450, LOC_Os06g19854, LOC_Os07g32774, LOC_Os01g16610, LOC_Os01g60050, LOC_Os05g46570, LOC_Os07g09990,
LOC_Os07g44299, LOC_Os10g02610, LOC_Os02g39220, LOC_Os07g06460, LOC_Os07g37300, LOC_Os07g10370, LOC_Os05g34630, LOC_Os12g16790, LOC_Os06g13330, LOC_Os09g11770, LOC_Os01g56480, LOC_Os02g08520, LOC_Os03g17770, LOC_Os06g44650, LOC_Os05g06630, LOC_Os11g30080, LOC_Os03g12690, ChrSy.fgenesh.gene.71, LOC_Os12g42950, LOC_Os05g39230, LOC_Os07g40470, LOC_Os12g42450, LOC_Os02g40140, LOC_Os01g47160, LOC_Os04g44810,
LOC_Os07g15090, LOC_Os11g36260, LOC_Os08g09110, LOC_Os05g31020, LOC_Os10g36070, LOC_Os12g11160, LOC_Os12g17120, LOC_Os09g12620, LOC_Os08g04630, LOC_Os02g39600, LOC_Os06g38920, LOC_Os11g26150, LOC_Os02g09460, LOC_Os01g53630, LOC_Os02g02990, LOC_Os03g63550, LOC_Os05g02410, LOC_Os09g08330, LOC_Os04g06590, LOC_Os04g41080, LOC_Os07g25980, LOC_Os03g51260, LOC_Os06g35230, LOC_Os06g02100, LOC_Os07g08040,
LOC_Os08g32310, LOC_Os02g46820, LOC_Os02g39210, LOC_Os04g49500, LOC_Os08g32720, LOC_Os01g67420, LOC_Os07g33230, LOC_Os11g01320, LOC_Os12g31660, LOC_Os01g66870, LOC_Os09g25150, LOC_Os05g05900, LOC_Os03g07310, LOC_Os06g17090, LOC_Os01g51634, LOC_Os06g46580, LOC_Os03g25850, LOC_Os05g16810, LOC_Os09g16300, LOC_Os05g28500, LOC_Os12g31790, LOC_Os03g10755, LOC_Os11g05120, LOC_Os07g28720, LOC_Os01g53190,
LOC_Os08g09420, LOC_Os12g33859, LOC_Os02g31270, LOC_Os11g38400, LOC_Os07g24150, LOC_Os03g38120, LOC_Os08g07880, LOC_Os09g24910, LOC_Os05g50660, LOC_Os02g15710, LOC_Os04g46520, LOC_Os10g42404, LOC_Os09g07110, LOC_Os03g20600, LOC_Os07g28860, LOC_Os05g50160, LOC_Os05g38320, LOC_Os07g19290, LOC_Os02g02870, LOC_Os03g51270, LOC_Os03g21750, LOC_Os05g07690, LOC_Os01g11850, LOC_Os12g37740, LOC_Os08g16170,
LOC_Os06g42460, LOC_Os06g11330, LOC_Os06g04699, LOC_Os11g39240, LOC_Os02g52640, LOC_Os04g04340, LOC_Os07g20140, LOC_Os05g46540, LOC_Os12g02090, LOC_Os03g18640, LOC_Os08g41300, LOC_Os09g23980, LOC_Os06g13670, LOC_Os07g44950, LOC_Os04g56050, LOC_Os04g19380, LOC_Os03g36380, LOC_Os01g09020, LOC_Os02g32900, LOC_Os01g28710, LOC_Os04g42990, LOC_Os01g09110, LOC_Os10g28480, LOC_Os03g61330, LOC_Os04g13550,
LOC_Os04g33400, LOC_Os06g48620, LOC_Os12g21798, LOC_Os05g32610, LOC_Os08g42530, LOC_Os03g50190, LOC_Os04g28440, LOC_Os11g08970, ChrSy.fgenesh.gene.49, LOC_Os05g50020, LOC_Os03g44974, LOC_Os04g57710, LOC_Os09g20810, LOC_Os07g23130, LOC_Os05g03620, LOC_Os03g21310, LOC_Os06g37700, LOC_Os12g05529, LOC_Os03g08040, LOC_Os09g38590, LOC_Os04g40130, LOC_Os01g24070, LOC_Os12g37415, LOC_Os12g31020, LOC_Os06g14650,
LOC_Os01g73950, LOC_Os11g44880, LOC_Os02g09530, LOC_Os10g32690, LOC_Os07g36090, LOC_Os11g44350, LOC_Os02g24560, LOC_Os06g05570, LOC_Os08g21541, LOC_Os05g41720, LOC_Os04g33510, LOC_Os02g56890, LOC_Os08g36090, LOC_Os02g28240, LOC_Os02g29980, LOC_Os01g62800, LOC_Os05g11600, LOC_Os12g21570, LOC_Os03g59630, LOC_Os07g47180, LOC_Os07g37390, LOC_Os11g29170, LOC_Os02g10260, LOC_Os02g04230, LOC_Os03g11040,
LOC_Os03g25130, LOC_Os07g42450, LOC_Os02g30640, LOC_Os01g36229, LOC_Os05g44750, LOC_Os04g51130, LOC_Os11g01180, LOC_Os12g41840, LOC_Os10g10020, LOC_Os06g42330, LOC_Os01g10560, LOC_Os01g41790, LOC_Os07g38760, LOC_Os04g22970, LOC_Os12g29670, LOC_Os09g19980, LOC_Os02g28860, LOC_Os07g41210, LOC_Os05g04540, LOC_Os05g18350, LOC_Os08g44980, LOC_Os01g05200, LOC_Os03g26540, LOC_Os11g22390, LOC_Os06g44150,
LOC_Os03g52850, LOC_Os01g07670, LOC_Os03g43670, LOC_Os03g04410, LOC_Os06g33590, LOC_Os07g17060, LOC_Os06g29844, LOC_Os04g42900, LOC_Os07g15350, LOC_Os01g35580, LOC_Os09g40030, LOC_Os01g19670, LOC_Os12g37830, LOC_Os03g51670, LOC_Os03g18190, LOC_Os11g45010, LOC_Os08g10280, LOC_Os06g37020, LOC_Os03g20220, LOC_Os08g34290, LOC_Os07g14090, LOC_Os02g49680, LOC_Os03g38500, LOC_Os09g26999, LOC_Os04g18930,
LOC_Os06g39460, LOC_Os01g66730, LOC_Os02g03740, LOC_Os12g33820, LOC_Os02g15010, LOC_Os03g01850, LOC_Os01g49154, LOC_Os02g28340, LOC_Os10g08960, LOC_Os01g32860, LOC_Os10g10890, LOC_Os07g23580, LOC_Os10g29274, LOC_Os04g16230, LOC_Os10g30270, LOC_Os06g33080, LOC_Os07g27650, LOC_Os07g28800, LOC_Os07g34360, LOC_Os07g10810, LOC_Os05g05180, LOC_Os04g12780, LOC_Os05g05800, LOC_Os07g02960, LOC_Os01g13340,
LOC_Os06g22150, LOC_Os09g36370, LOC_Os06g05350, LOC_Os10g02470, LOC_Os01g73480, LOC_Os08g09640, LOC_Os11g36350, LOC_Os07g41630, LOC_Os08g03520, LOC_Os10g07966, LOC_Os09g27430, LOC_Os10g03190, LOC_Os11g39940, LOC_Os09g25040, LOC_Os10g03200, LOC_Os04g12180, LOC_Os07g42690, LOC_Os02g26160, LOC_Os06g49330, LOC_Os07g11830, LOC_Os02g01490, LOC_Os11g11750, LOC_Os02g47440, LOC_Os08g31590, LOC_Os05g06000,
LOC_Os03g20650, LOC_Os11g09418, LOC_Os02g46350, LOC_Os03g12010, LOC_Os09g17200, LOC_Os09g24760, LOC_Os12g17610, LOC_Os07g35550, LOC_Os10g34710, LOC_Os11g13720, LOC_Os02g26140, LOC_Os06g38660, LOC_Os02g06930, LOC_Os07g34610, LOC_Os07g15880, LOC_Os02g39320, LOC_Os10g41030, LOC_Os03g14840, LOC_Os10g26340, LOC_Os10g31850, LOC_Os09g37830, LOC_Os04g52230, LOC_Os02g15760, LOC_Os05g16250, LOC_Os09g36100,
LOC_Os10g29650, LOC_Os05g08570, LOC_Os09g14190, LOC_Os07g24090, LOC_Os02g50720, LOC_Os03g23970, LOC_Os03g03870, LOC_Os11g13620, LOC_Os03g42720, LOC_Os03g14710, LOC_Os10g34010, LOC_Os11g30340, LOC_Os02g03460, LOC_Os05g07720, LOC_Os07g33060, LOC_Os02g17850, LOC_Os04g57920, LOC_Os05g20440, LOC_Os02g50300, LOC_Os12g36020, LOC_Os09g26280, LOC_Os08g34620, LOC_Os08g40230, LOC_Os12g32610, LOC_Os04g27880,
LOC_Os11g17290, LOC_Os01g58630, LOC_Os01g72205, LOC_Os04g20690, LOC_Os10g30040, LOC_Os04g06280, LOC_Os01g42500, LOC_Os11g35970, LOC_Os09g16560, LOC_Os07g10250, LOC_Os08g32730, LOC_Os09g10960, LOC_Os12g29810, LOC_Os03g43430, LOC_Os03g01860, LOC_Os05g06930, LOC_Os09g07120, LOC_Os01g03300, LOC_Os05g20390, LOC_Os08g15490, LOC_Os09g33992, LOC_Os01g41280, LOC_Os11g42130, LOC_Os01g61410, LOC_Os12g27070,
LOC_Os03g11170, LOC_Os11g41250, LOC_Os06g14960, LOC_Os04g35910, LOC_Os03g14349, LOC_Os09g18460, LOC_Os06g42910, LOC_Os03g29960, LOC_Os06g18860, LOC_Os06g29860, LOC_Os06g43080, LOC_Os03g60920, LOC_Os09g30000, LOC_Os05g16610, LOC_Os08g42800, LOC_Os02g34240, LOC_Os07g20220, LOC_Os01g21560, LOC_Os04g02680, LOC_Os10g36210, LOC_Os01g06440, LOC_Os08g31860, LOC_Os09g01050, LOC_Os11g02510, LOC_Os04g27480,
LOC_Os02g16600, LOC_Os10g33700, LOC_Os04g45750, LOC_Os09g20300, LOC_Os11g33170, LOC_Os02g21500, LOC_Os05g13680, LOC_Os09g31438, LOC_Os11g03450, LOC_Os05g47446, LOC_Os01g38000, LOC_Os01g40094, LOC_Os12g11860, LOC_Os04g24840, LOC_Os01g14440, LOC_Os10g11500, LOC_Os01g38690, LOC_Os12g39470, LOC_Os01g55730, LOC_Os01g52810, LOC_Os12g05770, LOC_Os02g09200, LOC_Os12g30430, LOC_Os12g32750, LOC_Os07g32320,
LOC_Os03g18830, LOC_Os05g22460, LOC_Os11g38590, LOC_Os05g09590, LOC_Os11g43430, LOC_Os01g70090, LOC_Os01g36830, ChrSy.fgenesh.gene.89, LOC_Os07g41260, LOC_Os07g06050, LOC_Os05g49800, LOC_Os07g24370, LOC_Os02g56960, LOC_Os02g47190, LOC_Os02g48090, LOC_Os01g07340, LOC_Os08g13060, LOC_Os02g09510, LOC_Os12g39350, LOC_Os01g01115, LOC_Os03g49360, LOC_Os08g33890, LOC_Os11g18250, LOC_Os10g34083, LOC_Os04g53670,
LOC_Os01g34670, LOC_Os12g21710, LOC_Os12g41460, LOC_Os03g19620, LOC_Os05g07050, LOC_Os07g38360, LOC_Os06g45184, LOC_Os06g20160, LOC_Os03g39740, LOC_Os01g11770, LOC_Os01g10290, LOC_Os03g40800, LOC_Os01g61430, LOC_Os04g53550, LOC_Os03g34230, LOC_Os03g24250, LOC_Os01g46080, LOC_Os02g33200, LOC_Os02g22630, LOC_Os11g04274, LOC_Os01g12610, LOC_Os03g12030, LOC_Os02g45030, LOC_Os05g46920, LOC_Os11g47200,
LOC_Os01g14190, LOC_Os02g10870, LOC_Os12g09600, LOC_Os08g20120, LOC_Os09g32690, PHT4;6, LOC_Os04g14510, LOC_Os08g25799, LOC_Os02g53880, LOC_Os01g03660, LOC_Os07g46890, LOC_Os03g49570, LOC_Os05g41760, LOC_Os05g33500, LOC_Os02g35347, LOC_Os02g33540, LOC_Os01g61830, LOC_Os09g20530, LOC_Os12g30780, LOC_Os09g21270, LOC_Os06g37410, LOC_Os02g20934, LOC_Os03g42190, LOC_Os07g09490, LOC_Os04g24030,
LOC_Os07g09610, LOC_Os11g11270, LOC_Os12g13350, LOC_Os12g41962, LOC_Os02g29090, LOC_Os01g62260, LOC_Os08g37310, LOC_Os02g17870, LOC_Os02g12800, LOC_Os12g07480, LOC_Os01g23144, LOC_Os10g35780, LOC_Os11g05150, LOC_Os03g62860, LOC_Os04g28990, LOC_Os01g10760, LOC_Os05g06540, LOC_Os07g33680, LOC_Os03g25380, LOC_Os03g02514, LOC_Os02g02070, LOC_Os02g17930, LOC_Os01g13900, LOC_Os01g06460, LOC_Os03g13630,
LOC_Os12g33790, LOC_Os08g43300, LOC_Os10g32410, LOC_Os02g15310, LOC_Os01g14180, LOC_Os07g33770, LOC_Os06g41690, LOC_Os01g67210, LOC_Os04g38700, LOC_Os02g44030, LOC_Os01g56220, LOC_Os07g46700, LOC_Os12g01020, LOC_Os05g05500, LOC_Os06g38360, LOC_Os06g13700, LOC_Os11g08090, LOC_Os09g25260, LOC_Os12g20230, LOC_Os01g12350, LOC_Os02g52350, LOC_Os07g11030, LOC_Os07g40090, LOC_Os06g07860, LOC_Os02g05800,
LOC_Os09g36950, LOC_Os09g31498, LOC_Os07g16210, LOC_Os01g62500, LOC_Os03g18000, LOC_Os05g38650, LOC_Os05g50220, LOC_Os05g10330, LOC_Os04g56320, LOC_Os08g38289, LOC_Os11g02490, LOC_Os01g47670, LOC_Os02g29300, LOC_Os04g31570, LOC_Os04g14860, LOC_Os03g54030, LOC_Os07g26320, LOC_Os01g07060, LOC_Os08g09680, LOC_Os01g21380, LOC_Os12g02410, LOC_Os02g16760, LOC_Os05g11240, LOC_Os01g67134, LOC_Os10g09790,
LOC_Os09g21240, LOC_Os02g37210, LOC_Os11g27980, LOC_Os02g28120, LOC_Os02g51230, LOC_Os01g24240, LOC_Os03g44230, LOC_Os05g51080, LOC_Os06g30390, LOC_Os07g08810, LOC_Os10g40290, LOC_Os01g02990, LOC_Os04g08550, LOC_Os02g24210, LOC_Os03g15900, LOC_Os02g07330, LOC_Os05g03299, LOC_Os06g13020, LOC_Os11g35060, LOC_Os03g16630, LOC_Os03g22990, LOC_Os03g35420, LOC_Os04g49920, LOC_Os08g03100, LOC_Os04g07230,
LOC_Os01g74520, LOC_Os12g40560, LOC_Os01g33360, LOC_Os04g09590, LOC_Os04g04320, LOC_Os04g23040, LOC_Os11g03140, LOC_Os01g55280, LOC_Os12g34670, LOC_Os10g18220, LOC_Os12g35910, LOC_Os05g42140, LOC_Os03g19500, LOC_Os07g48690, LOC_Os08g33370, LOC_Os09g40060, LOC_Os11g25980, LOC_Os06g17810, LOC_Os12g40500, LOC_Os03g40040, LOC_Os01g15860, LOC_Os06g30901, LOC_Os02g14330, LOC_Os12g05220, LOC_Os11g01240,
LOC_Os02g12850, LOC_Os05g23360, LOC_Os02g27960, LOC_Os10g34450, LOC_Os02g18614, LOC_Os03g55150, LOC_Os01g39950, LOC_Os02g56950, LOC_Os08g04270, LOC_Os01g09270, LOC_Os09g19950, LOC_Os12g41630, LOC_Os04g08060, LOC_Os10g31180, LOC_Os08g37070, LOC_Os01g51370, LOC_Os03g49240, LOC_Os09g09810, LOC_Os01g71620, LOC_Os07g07310, LOC_Os08g19660, LOC_Os04g32890, LOC_Os04g10270, LOC_Os07g42380, LOC_Os08g02980,
LOC_Os03g10740, LOC_Os10g40190, LOC_Os04g23340, LOC_Os10g22440, LOC_Os09g27900, LOC_Os01g51700, LOC_Os06g37600, LOC_Os03g11220, LOC_Os08g12930, LOC_Os10g18510, LOC_Os12g40880, LOC_Os08g20636, LOC_Os03g59480, LOC_Os01g43400, LOC_Os05g38530, LOC_Os09g19734, LOC_Os02g12560, LOC_Os06g04900, LOC_Os02g30290, LOC_Os02g14929, LOC_Os10g27174, LOC_Os11g40080, LOC_Os07g46600, LOC_Os11g03130, LOC_Os09g15220,
LOC_Os02g37010, LOC_Os03g60930, LOC_Os12g27530, LOC_Os12g25860, LOC_Os06g09930, LOC_Os07g38370, LOC_Os01g45580, LOC_Os04g30320, LOC_Os10g06700, LOC_Os06g45220, LOC_Os10g34650, LOC_Os12g17750, LOC_Os06g37800, LOC_Os11g13660, LOC_Os02g01340, LOC_Os02g25750, LOC_Os09g12820, LOC_Os04g44660, LOC_Os03g18330, LOC_Os11g40500, LOC_Os08g23100, LOC_Os12g19010, LOC_Os11g13730, LOC_Os04g09550, LOC_Os10g26164,
LOC_Os05g36150, LOC_Os06g13890, LOC_Os07g17560, LOC_Os11g05350, LOC_Os04g04870, LOC_Os07g46540, LOC_Os06g19030, LOC_Os10g33954, LOC_Os05g39990, LOC_Os04g39000, LOC_Os05g37330, LOC_Os12g43740, LOC_Os10g05940, LOC_Os02g44710, LOC_Os03g27230, LOC_Os11g37990, LOC_Os07g37110, LOC_Os02g20980, LOC_Os12g21860, LOC_Os01g51170, LOC_Os12g17240, LOC_Os06g48650, LOC_Os06g36170, LOC_Os11g36670, LOC_Os09g37510,
LOC_Os08g31700, LOC_Os03g30600, LOC_Os02g50940, LOC_Os04g02160, LOC_Os01g07010, LOC_Os10g22869, LOC_Os02g29700, LOC_Os01g02970, LOC_Os12g39430, LOC_Os06g08920, LOC_Os02g28640, LOC_Os12g05380, LOC_Os10g02509, LOC_Os05g24170, LOC_Os07g48840, LOC_Os07g38660, LOC_Os02g05020, LOC_Os04g17270, LOC_Os09g25880, LOC_Os11g35180, LOC_Os01g54380, LOC_Os08g29200, LOC_Os01g40070, LOC_Os07g03070, LOC_Os09g20840,
LOC_Os05g11190, LOC_Os08g19610, LOC_Os06g16040, LOC_Os06g33160, LOC_Os01g05540, LOC_Os07g15230, LOC_Os08g16780, LOC_Os07g42390, LOC_Os03g11380, LOC_Os09g32976, LOC_Os01g67750, LOC_Os02g17770, LOC_Os11g29370, LOC_Os09g12450, LOC_Os11g37740, LOC_Os11g08950, LOC_Os06g50630, LOC_Os01g42100, LOC_Os02g02350, LOC_Os09g02860, LOC_Os04g51700, LOC_Os07g48470, LOC_Os06g39344, LOC_Os03g07890, LOC_Os11g10840,
LOC_Os01g52960, LOC_Os06g40060, LOC_Os06g23330, LOC_Os04g31971, LOC_Os11g32369, LOC_Os11g39110, LOC_Os06g21320, LOC_Os08g04720, LOC_Os04g34580, LOC_Os03g44720, LOC_Os05g32600, LOC_Os05g46120, LOC_Os08g27950, LOC_Os03g21340, LOC_Os03g01720, LOC_Os01g67910, LOC_Os11g30930, LOC_Os09g27470, LOC_Os01g52260, LOC_Os06g46570, LOC_Os04g12890, LOC_Os11g42160, LOC_Os08g39230, LOC_Os07g35310, LOC_Os02g54730,
LOC_Os07g13800, LOC_Os01g54020, LOC_Os03g13940, LOC_Os05g06140, LOC_Os09g32890, LOC_Os11g34730, LOC_Os10g32500, LOC_Os03g60180, LOC_Os01g40950, LOC_Os04g29040, LOC_Os04g13890, LOC_Os03g58150, LOC_Os10g01910, LOC_Os06g05260, LOC_Os02g39420, LOC_Os02g14460, LOC_Os08g38500, LOC_Os01g51690, LOC_Os02g48860, LOC_Os07g29720, LOC_Os05g36360, LOC_Os07g25620, LOC_Os04g58580, LOC_Os02g19430, LOC_Os01g53820,
LOC_Os06g17510, LOC_Os01g39760, LOC_Os01g45750, LOC_Os07g48880, LOC_Os11g41240, LOC_Os08g17050, LOC_Os03g21964, LOC_Os04g59030, LOC_Os03g47902, LOC_Os11g28590, LOC_Os05g02870, LOC_Os01g40980, LOC_Os08g04490, LOC_Os01g12890, LOC_Os10g01070, LOC_Os04g40040, LOC_Os07g25790, LOC_Os03g12580, LOC_Os08g12350, LOC_Os06g04820, LOC_Os01g59950, LOC_Os01g11780, LOC_Os07g12610, LOC_Os06g21090, LOC_Os04g15890,
LOC_Os07g43030, LOC_Os01g38680, LOC_Os08g30980, LOC_Os12g29300, LOC_Os06g01070, LOC_Os03g02620, LOC_Os08g12850, LOC_Os01g48070, LOC_Os05g40560, LOC_Os10g40555, LOC_Os05g10400, LOC_Os06g50910, LOC_Os02g55570, LOC_Os09g33820, LOC_Os04g05060, LOC_Os03g55770, SPO11-3, LOC_Os10g39932, LOC_Os05g36320, LOC_Os11g10190, LOC_Os11g08940, LOC_Os08g09400, LOC_Os09g16120, LOC_Os01g27820, LOC_Os03g19900,
LOC_Os02g01230, LOC_Os12g31180, LOC_Os12g32430, LOC_Os09g24940, LOC_Os12g32970, LOC_Os02g29570, LOC_Os02g07730, LOC_Os10g17120, LOC_Os04g32900, LOC_Os06g41890, LOC_Os06g07190, LOC_Os12g31090, LOC_Os06g02330, LOC_Os03g02720, LOC_Os05g06790, LOC_Os12g40680, LOC_Os01g27020, LOC_Os11g42810, LOC_Os12g07340, LOC_Os08g38730, LOC_Os02g19410, LOC_Os05g23970, LOC_Os06g10770, LOC_Os05g09050, LOC_Os02g24720,
LOC_Os04g42820, LOC_Os11g44430, LOC_Os01g21100, LOC_Os01g69020, LOC_Os04g50212, LOC_Os01g20140, LOC_Os08g12180, LOC_Os05g35630, LOC_Os01g43450, LOC_Os12g43500, LOC_Os10g03720, LOC_Os03g43524, LOC_Os07g39280, LOC_Os02g33900, LOC_Os03g48830, LOC_Os03g28400, LOC_Os02g08190, LOC_Os11g15130, LOC_Os05g37530, LOC_Os02g12510, LOC_Os09g08400, LOC_Os01g17120, LOC_Os02g11950, LOC_Os09g16070, LOC_Os12g05060,
LOC_Os11g11340, LOC_Os03g04390, LOC_Os08g36050, LOC_Os06g34470, LOC_Os07g09970, LOC_Os03g30880, LOC_Os07g36740, LOC_Os11g21890, LOC_Os12g38660, LOC_Os06g10800, LOC_Os04g34930, LOC_Os05g15600, LOC_Os01g42690, LOC_Os04g32010, LOC_Os02g56320, LOC_Os03g39310, LOC_Os05g17510, LOC_Os03g25940, LOC_Os08g45070, LOC_Os10g18670, LOC_Os02g39170, LOC_Os03g36670, LOC_Os08g02610, LOC_Os06g25090, LOC_Os06g39470,
LOC_Os01g29760, LOC_Os01g42980, LOC_Os03g50620, LOC_Os01g17150, LOC_Os08g45090, LOC_Os01g52670, LOC_Os10g27380, LOC_Os10g40540, LOC_Os05g02240, LOC_Os06g14070, LOC_Os02g20140, LOC_Os11g22050, LOC_Os01g28720, LOC_Os12g09120, LOC_Os12g44160, LOC_Os11g34100, LOC_Os01g46710, LOC_Os06g05250, LOC_Os08g29150, LOC_Os01g06370, LOC_Os01g22880, LOC_Os04g20054, LOC_Os08g11310, LOC_Os03g18510, LOC_Os07g29570,
LOC_Os06g20500, LOC_Os07g15480, LOC_Os09g15680, LOC_Os03g53860, LOC_Os11g31600, LOC_Os09g04720, LOC_Os07g28540, LOC_Os11g37140, LOC_Os08g33820, LOC_Os12g15910, LOC_Os06g47930, LOC_Os01g23660, LOC_Os02g55920, LOC_Os11g05400, LOC_Os04g53030, LOC_Os06g50590, LOC_Os03g01890, LOC_Os01g41960, LOC_Os01g14330, LOC_Os12g30350, LOC_Os03g03420, LOC_Os01g37310, LOC_Os05g34730, LOC_Os06g51250, LOC_Os03g57930,
LOC_Os01g08150, LOC_Os11g19170, LOC_Os05g19230, LOC_Os01g51560, LOC_Os01g13170, LOC_Os04g19310, LOC_Os01g08990, LOC_Os05g14070, LOC_Os06g49860, LOC_Os02g12650, LOC_Os11g10810, LOC_Os01g24350, LOC_Os11g19864, LOC_Os01g05530, LOC_Os11g44200, LOC_Os11g18930, LOC_Os11g14370, LOC_Os10g32920, LOC_Os06g10220, LOC_Os12g17490, LOC_Os08g23220, LOC_Os01g73970, LOC_Os04g04120, LOC_Os08g29970, LOC_Os05g43460,
LOC_Os08g40070, LOC_Os11g02650, LOC_Os03g44780, LOC_Os05g46200, LOC_Os05g19040, LOC_Os03g41940, LOC_Os05g02840, LOC_Os02g51070, LOC_Os05g50320, LOC_Os02g38950, LOC_Os04g05910, LOC_Os10g06100, LOC_Os05g14510, LOC_Os01g39220, LOC_Os10g24830, LOC_Os08g07170, LOC_Os07g28840, LOC_Os02g49610, LOC_Os03g14590, LOC_Os08g37260, LOC_Os09g20360, LOC_Os03g48140, LOC_Os03g10970, LOC_Os01g73450, ChrUn.fgenesh.gene.78,
LOC_Os01g48780, LOC_Os02g13860, LOC_Os03g30400, LOC_Os02g30750, LOC_Os03g27070, LOC_Os04g19030, LOC_Os03g41400, LOC_Os02g27940, LOC_Os02g50760, LOC_Os09g16380, LOC_Os01g40470, LOC_Os02g11940, LOC_Os02g35480, LOC_Os07g28010, LOC_Os11g11460, LOC_Os04g22760, LOC_Os02g43930, LOC_Os09g16780, LOC_Os06g35790, LOC_Os07g18420, LOC_Os08g08170, LOC_Os04g33300, LOC_Os03g50610, LOC_Os10g39710, LOC_Os02g34640,
LOC_Os01g03989, LOC_Os10g37468, LOC_Os05g48900, LOC_Os12g34170, LOC_Os08g05790, LOC_Os12g34790, LOC_Os08g19550, LOC_Os03g11540, LOC_Os06g11830, LOC_Os02g29600, LOC_Os07g45250, LOC_Os06g46960, LOC_Os01g50032, LOC_Os03g08114, LOC_Os03g02540, LOC_Os03g51100, LOC_Os04g14320, LOC_Os11g45570, LOC_Os01g43130, LOC_Os01g54000, LOC_Os03g25270, LOC_Os07g38910, LOC_Os10g17700, LOC_Os08g20100, LOC_Os08g39140,
LOC_Os07g29040, LOC_Os01g10820, LOC_Os01g61260, LOC_Os03g36960, LOC_Os12g38110, LOC_Os03g06370, LOC_Os10g26820, LOC_Os02g44100, LOC_Os06g04169, LOC_Os08g14780, LOC_Os07g06960, LOC_Os01g26100, LOC_Os02g14620, LOC_Os08g23140, LOC_Os03g05250, LOC_Os04g23510, LOC_Os07g46030, LOC_Os01g14070, LOC_Os09g09960, LOC_Os11g30210, LOC_Os12g31320, LOC_Os12g19660, LOC_Os06g46780, LOC_Os10g39060, LOC_Os06g23160,
LOC_Os01g20910, LOC_Os01g71660, LOC_Os04g59600, LOC_Os06g30850, LOC_Os12g36740, LOC_Os11g35940, LOC_Os07g32260, LOC_Os08g07450, LOC_Os07g04580, LOC_Os11g02964, LOC_Os08g29680, LOC_Os08g06160, LOC_Os03g56640, LOC_Os05g14250, LOC_Os07g35490, LOC_Os12g07850, LOC_Os06g37430, LOC_Os06g08564, LOC_Os04g11540, LOC_Os01g28170, LOC_Os08g31930, LOC_Os01g74610, LOC_Os10g34720, LOC_Os05g46280, LOC_Os03g14220,
LOC_Os05g40820, LOC_Os02g01740, LOC_Os01g62320, LOC_Os01g53370, LOC_Os08g40370, LOC_Os02g09150, LOC_Os10g13540, LOC_Os06g45950, LOC_Os07g18050, LOC_Os03g58980, LOC_Os02g56540, LOC_Os04g18780, LOC_Os01g01019, LOC_Os04g48330, LOC_Os01g41040, LOC_Os01g68700, LOC_Os08g04640, LOC_Os08g22400, LOC_Os06g28230, LOC_Os05g28940, LOC_Os08g45080, LOC_Os04g54410, LOC_Os11g12150, LOC_Os12g08120, LOC_Os09g14260,
LOC_Os03g18360, LOC_Os04g01970, LOC_Os04g31850, LOC_Os03g13960, LOC_Os06g44810, LOC_Os01g06330, LOC_Os06g04630, LOC_Os10g21870, LOC_Os03g17440, LOC_Os07g30820, LOC_Os12g43200, LOC_Os09g28920, LOC_Os11g26920, LOC_Os03g44210, LOC_Os09g15530, LOC_Os08g34120, LOC_Os01g46300, LOC_Os05g23220, LOC_Os08g06520, LOC_Os06g22850, LOC_Os07g43140, LOC_Os03g10670, LOC_Os11g29330, LOC_Os04g16900, LOC_Os12g29340,
LOC_Os07g40550, LOC_Os04g35864, LOC_Os02g17650, LOC_Os03g19350, LOC_Os01g05090, LOC_Os05g35810, LOC_Os08g43320, LOC_Os04g47960, LOC_Os05g30760, LOC_Os12g15180, LOC_Os02g45630, LOC_Os04g08828, LOC_Os08g03500, LOC_Os11g27840, LOC_Os03g21070, LOC_Os01g43440, LOC_Os09g08970, LOC_Os05g06450, LOC_Os05g07290, LOC_Os11g22430, LOC_Os03g55870, LOC_Os09g15440, LOC_Os12g26700, LOC_Os07g42550, LOC_Os01g52430,
LOC_Os03g49220, LOC_Os05g43240, LOC_Os12g13680, LOC_Os01g51770, LOC_Os02g49326, LOC_Os05g40640, LOC_Os01g70170, LOC_Os04g10569, LOC_Os01g62210, LOC_Os03g54070, LOC_Os07g39130, LOC_Os01g72380, LOC_Os12g10510, LOC_Os07g37820, LOC_Os12g24650, LOC_Os02g26710, LOC_Os03g54170, LOC_Os10g04770, LOC_Os07g46610, LOC_Os10g40390, LOC_Os06g49370, LOC_Os01g02470, LOC_Os07g03409, LOC_Os11g25470, LOC_Os05g30750
